(R)-pantothenate biosynthesis in Cohnella pontilimi

Class: Cofactor biosynthesis. Proteins placed by automatic annotation (unreviewed entries).

Sub-pathway: (R)-pantoate from 3-methyl-2-oxobutanoate
Step 1 of 2: 3-methyl-2-oxobutanoate hydroxymethyltransferase (EC 2.1.2.11). Genes: panB (E5161_02715, A0A4U0FH23)
  (6R)-5,10-methylene-5,6,7,8-tetrahydrofolate + 3-methyl-2-oxobutanoate + H2O = 2-dehydropantoate + (6S)-5,6,7,8-tetrahydrofolate [RHEA:11824]
Step 2 of 2: 2-dehydropantoate 2-reductase (EC 1.1.1.169). Genes: E5161_05725 (A0A4U0FEW1)
  (R)-pantoate + NADP(+) = 2-dehydropantoate + NADPH + H(+) [RHEA:16233]

Sub-pathway: beta-alanine from L-aspartate
Step 1 of 1: aspartate 1-decarboxylase (EC 4.1.1.11). Genes: panD (E5161_02705, A0A4U0FIM4)
  L-aspartate + H(+) = beta-alanine + CO2 [RHEA:19497]

Sub-pathway: (R)-pantothenate from (R)-pantoate and beta-alanine
Step 1 of 1: pantoate--beta-alanine ligase (AMP-forming) (EC 6.3.2.1). Genes: panC (E5161_02710, A0A4U0FH80)
  (R)-pantoate + beta-alanine + ATP = (R)-pantothenate + AMP + diphosphate + H(+) [RHEA:10912]
